One subsystem of AGORA2 Actinomyces europaeus UMB0652 ERR1203664 17957 1 76 1, a genome-scale metabolic model of Actinomyces europaeus UMB0652 ERR1203664 17957 1 76 1, version 2.01: 10 reactions and 8 genes.

- H2O + 1D-myo-inositol 1-phosphate(2-) → myo-inositol + phosphate in the cytosol. Myo-Inositol 1-Phosphatase (EC 3.1.3.25), encoded by CJ185_RS04985. Rhea 27673; KEGG R01185; MetaNetX MNXR101570.
- myo-inositol + NAD+ → 2-Inosose + H+ + NADH in the cytosol. inositol 2 dehydrogenase (EC 1.1.1.18), encoded by CJ185_RS04375 or CJ185_RS04390. MetaNetX MNXR3109.
- 2-Inosose → D-2,3-Diketo 4-deoxy-epi-inositol + H2O in the cytosol. 2-Inosose dehydratase (EC 4.2.1.44), encoded by CJ185_RS04365. MetaNetX MNXR73960.
- D-2,3-Diketo 4-deoxy-epi-inositol + H2O → 2-deoxy-5-keto-D-gluconic acid + H+ in the cytosol. D-2,3-Diketo 4-deoxy-epi-inositol dehydratase (EC 3.7.1), encoded by CJ185_RS04405. MetaNetX MNXR87216.
- 5-Deoxy glucuronic acid ⇌ 2-deoxy-5-keto-D-gluconic acid in the cytosol. 5-deoxy-glucuronate isomerase (EC 5.3.1.-) (EC 5.3.1.30), encoded by CJ185_RS04400. MetaNetX MNXR18179.
- ATP + 2-deoxy-5-keto-D-gluconic acid → ADP + 6-phosphonato-5-dehydro-2-deoxy-D-gluconate(3-) + H+ in the cytosol. 2-Deoxy-5-Keto-D-gluconate kinase (EC 2.7.1.92), encoded by CJ185_RS04350 and CJ185_RS04400. MetaNetX MNXR8291.
- 6-phosphonato-5-dehydro-2-deoxy-D-gluconate(3-) → Dihydroxyacetone phosphate + 3-oxopropanoate in the cytosol. 2-Deoxy-5-keto-D-gluconate 6-phosphate aldolase (EC 4.1.2.29), encoded by CJ185_RS04355. MetaNetX MNXR7164.
- D-2,3-Diketo 4-deoxy-epi-inositol + H2O → 5-Deoxy glucuronic acid + H+ in the cytosol. D-2,3-Dikety 4-deoxy-epi-inisitol dehydratase (EC 3.7.1.22), encoded by CJ185_RS04405. MetaNetX MNXR75503.
- H2O + 1D-myo-inositol 3-phosphate(2-) → myo-inositol + phosphate in the cytosol. Myo-Inositol 3-Phosphatase (EC 3.1.3.25), encoded by CJ185_RS04985. Rhea 30742; KEGG R01187; MetaNetX MNXR101574.
- H2O + 1D-myo-inositol 4-phosphate(2-) → myo-inositol + phosphate in the cytosol. Myo-Inositol 4-Phosphatase (EC 3.1.3.25), encoded by CJ185_RS04985. Rhea 30738; KEGG R01186; MetaNetX MNXR101579.

Subsystem: Inositol phosphate metabolism